Path2Models BMID000000140817: Phenylalanine, tyrosine and tryptophan biosynthesis
Organism: Pseudomonas brassicacearum (strain NFM421)
29 reactions and 29 genes.
The model assigns no subsystems; reactions are grouped by the KEGG pathway of their KEGG reaction, so a group may be only a fragment of its pathway. Arrows are two-way because the pipeline did not curate directions.

- H2O + D-glyceraldehyde 3-phosphate + L-tryptophan zwitterion <=> L-serine + (1S,2R)-1-C-(indol-3-yl)glycerol 3-phosphate(2-) in the intracellular. L-serine hydro-lyase [adding 1-C-(indol-3-yl)glycerol 3-phosphate; L-tryptophan and glyceraldehyde-3-phosphate-forming] (EC 4.2.1.20), encoded by PSEBR_a145 or PSEBR_a146.
- indole + D-glyceraldehyde 3-phosphate <=> (1S,2R)-1-C-(indol-3-yl)glycerol 3-phosphate(2-) in the intracellular. (1S,2R)-1-C-(indol-3-yl)glycerol 3-phosphate D-glyceraldehyde-3-phosphate-lyase (EC 4.1.2.8, 4.2.1.20), encoded by PSEBR_a146.
- H(+) + 1-(2-carboxylatophenylamino)-1-deoxy-D-ribulose 5-phosphate(3-) <=> CO(2) + H2O + (1S,2R)-1-C-(indol-3-yl)glycerol 3-phosphate(2-) in the intracellular. 1-(2-Carboxyphenylamino)-1-deoxy-D-ribulose-5-phosphate carboxy-lyase(cyclizing) (EC 4.1.1.48), encoded by PSEBR_a5117.
- H(+) + prephenate <=> CO(2) + H2O + keto-phenylpyruvate in the intracellular. prephenate hydro-lyase (decarboxylating; phenylpyruvate-forming) (EC 1.3.1.12, 4.2.1.51, 4.2.1.91), encoded by PSEBR_a2756 or PSEBR_a1550.
- H(+) + L-arogenate(1-) <=> CO(2) + H2O + L-phenylalanine in the intracellular. L-arogenate hydro-lyase (decarboxylating; L-phenylalanine-forming) (EC 4.2.1.51, 4.2.1.91), encoded by PSEBR_a2756 or PSEBR_a1550.
- 2-oxoglutarate + L-phenylalanine <=> keto-phenylpyruvate + L-glutamate in the intracellular. L-Phenylalanine:2-oxoglutarate aminotransferase (EC 2.6.1.1, 2.6.1.24, 2.6.1.42, 2.6.1.5, 2.6.1.57, 2.6.1.58, 2.6.1.60, 2.6.1.7, 2.6.1.9), encoded by PSEBR_a1448 or PSEBR_a3878 or PSEBR_a1551 or PSEBR_a861.
- 2-oxoglutarate + L-tyrosine zwitterion <=> 3-(4-hydroxyphenyl)pyruvate + L-glutamate in the intracellular. L-tyrosine:2-oxoglutarate aminotransferase (EC 2.6.1.1, 2.6.1.5, 2.6.1.57, 2.6.1.9), encoded by PSEBR_a1551 or PSEBR_a861 or PSEBR_a1448 or PSEBR_a3878.
- H(+) + H2O + dioxygen + L-tyrosine zwitterion <=> H(+) + NH4(+) + 3-(4-hydroxyphenyl)pyruvate + hydrogen peroxide in the intracellular. L-Tyrosine:oxygen oxidoreductase (deaminating) (EC 1.4.3.2), encoded by PSEBR_a1448 or PSEBR_a1551 or PSEBR_a3878 or PSEBR_a861.
- pyruvate + L-tyrosine zwitterion <=> 3-(4-hydroxyphenyl)pyruvate + L-alanine zwitterion in the intracellular. L-tyrosine:pyruvate aminotransferase (EC 2.6.1.58), encoded by PSEBR_a1448 or PSEBR_a1551 or PSEBR_a3878 or PSEBR_a861.
- pyruvate + L-phenylalanine <=> keto-phenylpyruvate + L-alanine zwitterion in the intracellular. L-phenylalanine:pyruvate aminotransferase (EC 2.6.1.58), encoded by PSEBR_a1448 or PSEBR_a1551 or PSEBR_a3878 or PSEBR_a861.
- H2O + NAD(+) + L-phenylalanine <=> H(+) + NADH(2-) + NH4(+) + keto-phenylpyruvate in the intracellular. L-phenylalanine:NAD+ oxidoreductase (deaminating) (EC 1.4.1.20, 1.4.1.9), encoded by PSEBR_a1448 or PSEBR_a1551 or PSEBR_a3878 or PSEBR_a861.
- H(+) + NADH(2-) + 3-Dehydroshikimate <=> shikimate + NAD(+) in the intracellular. shikimate:NAD+ 3-oxidoreductase (EC 1.1.1.-, 1.1.1.25, 1.1.1.282), encoded by PSEBR_a1801 or PSEBR_a4908 or PSEBR_a68.
- H(+) + 3-phosphoshikimate + ADP <=> ATP + shikimate in the intracellular. ATP:shikimate 3-phosphotransferase (EC 2.7.1.71), encoded by PSEBR_a427.
- H(+) + NADPH + 3-Dehydroshikimate <=> NADP(+) + shikimate in the intracellular. Shikimate:NADP+ 3-oxidoreductase (EC 1.1.1.25, 1.1.1.282), encoded by PSEBR_a1801 or PSEBR_a4908 or PSEBR_a68.
- 3-Dehydroshikimate + pyrroloquinoline quinol(3-) <=> pyrroloquinoline quinone + shikimate in the intracellular. Shikimate:pyrroloquinoline-quinone 3-oxidoreductase (EC 1.1.5.8, 1.1.99.25), encoded by PSEBR_a1801 or PSEBR_a4908 or PSEBR_a68.
- H(+) + anthranilate + H2O + pyruvate <=> NH4(+) + chorismate(2-) in the intracellular. chorismate pyruvate-lyase (amino-accepting; anthranilate-forming) (EC 4.1.3.27), encoded by PSEBR_a2271 or PSEBR_a2272 or PSEBR_a5119 or PSEBR_a5121.
- chorismate(2-) + phosphate <=> 5-O-(1-carboxylatovinyl)-3-phosphonatoshikimate in the intracellular. 5-O-(1-Carboxyvinyl)-3-phosphoshikimate phosphate-lyase (chorismate-forming) (EC 4.2.3.5), encoded by PSEBR_a4171.
- H(+) + anthranilate + pyruvate + L-glutamate <=> chorismate(2-) + L-glutamine zwitterion in the intracellular. Chorismate pyruvate-lyase (amino-accepting) (EC 4.1.3.27), encoded by PSEBR_a2271 or PSEBR_a2272 or PSEBR_a5119 or PSEBR_a5121.
- chorismate(2-) <=> prephenate in the intracellular. Chorismate pyruvatemutase (EC 5.4.99.5), encoded by PSEBR_a1550 or PSEBR_a361.
- oxaloacetate + L-arogenate(1-) <=> L-aspartate(1-) + prephenate in the intracellular. L-arogenate:2-oxoglutarate aminotransferase (EC 2.6.1.57, 2.6.1.78), encoded by PSEBR_a1448 or PSEBR_a3878.
- 2-oxoglutarate + L-arogenate(1-) <=> prephenate + L-glutamate in the intracellular. L-arogenate:2-oxoglutarate aminotransferase (EC 2.6.1.79), encoded by PSEBR_a1448 or PSEBR_a3878.
- H2O + dioxygen + L-phenylalanine <=> NH4(+) + keto-phenylpyruvate + hydrogen peroxide in the intracellular. L-Phenylalanine:oxygen oxidoreductase (deaminating) (EC 1.4.3.2), encoded by PSEBR_a1448 or PSEBR_a1551 or PSEBR_a3878 or PSEBR_a861.
- 5,6,7,8-tetrahydrobiopterin + dioxygen + L-phenylalanine <=> H2O + D-erythro-7,8-dihydrobiopterin + L-tyrosine zwitterion in the intracellular. L-Phenylalanine,tetrahydrobiopterin:oxygen oxidoreductase (4-hydroxylating) (EC 1.14.16.1), encoded by PSEBR_a1450.
- H2O + L-tryptophan zwitterion <=> indole + L-serine in the intracellular. L-serine hydro-lyase (adding indole; L-tryptophan-forming) (EC 4.2.1.122, 4.2.1.20), encoded by PSEBR_a145 or PSEBR_a146.
- H2O + D-erythrose 4-phosphate(2-) + phosphoenolpyruvate <=> 7-phospho-2-dehydro-3-deoxy-D-arabino-heptonate + phosphate in the intracellular. Phosphoenolpyruvate:D-erythrose-4-phosphate C-(1-carboxyvinyl)transferase (phosphate hydrolysing, 2-carboxy-2-oxoethyl-forming) (EC 2.5.1.54, 4.1.2.15), encoded by PSEBR_a1607 or PSEBR_a1623 or PSEBR_a1981.
- (-)-3-dehydroquinate + phosphate <=> 7-phospho-2-dehydro-3-deoxy-D-arabino-heptonate in the intracellular. 2-Dehydro-3-deoxy-D-arabino-heptonate 7-phosphate phosphate-lyase (cyclyzing) (EC 4.2.3.4, 4.6.1.3), encoded by PSEBR_a2476 or PSEBR_a428.
- anthranilate + 5-phosphoribosyl diphosphate <=> diphosphate(3-) + N-(5-phosphonato-beta-D-ribosyl)anthranilate in the intracellular. N-(5-Phospho-D-ribosyl)anthranilate:pyrophosphate phosphoribosyl-transferase (EC 2.4.2.18), encoded by PSEBR_a5118.
- N-(5-phosphonato-beta-D-ribosyl)anthranilate <=> 1-(2-carboxylatophenylamino)-1-deoxy-D-ribulose 5-phosphate(3-) in the intracellular. N-(5-Phospho-beta-D-ribosyl)anthranilate ketol-isomerase (EC 5.3.1.24), encoded by PSEBR_a3860.
- H2O + 3-Dehydroshikimate <=> (-)-3-dehydroquinate in the intracellular. 3-Dehydroquinate hydro-lyase (EC 4.2.1.10), encoded by PSEBR_a4907 or PSEBR_a635.

Genes: PSEBR_a145, PSEBR_a146, PSEBR_a1551, PSEBR_a861, PSEBR_a1448, PSEBR_a3878, PSEBR_a1450, PSEBR_a1607, PSEBR_a1623, PSEBR_a1981, PSEBR_a4171, PSEBR_a5117, PSEBR_a3860, PSEBR_a5118, PSEBR_a2271, PSEBR_a2272, PSEBR_a5119, PSEBR_a5121, PSEBR_a1550, PSEBR_a361, PSEBR_a2756, PSEBR_a427, PSEBR_a1801, PSEBR_a4908, PSEBR_a68, PSEBR_a4907, PSEBR_a635, PSEBR_a2476, PSEBR_a428